A KEGG organism pathway
Organism: Alienimonas californiensis (Prokaryotes > Bacteria > Planctomycetota > Alienimonas)
Genes are placed on KEGG's reference pathway by orthology. The organism may not use every step.

Reactions:
  L-Aspartate => 4-Phospho-L-aspartate. ATP + L-Aspartate <=> ADP + 4-Phospho-L-aspartate (R00480, EC 2.7.2.4). Catalysed by aspartate kinase: lysC (CA12_17650).
  Sulfate => Adenylyl sulfate. ATP + Sulfate <=> Diphosphate + Adenylyl sulfate (R00529, EC 2.7.7.4). Catalysed by sulfate adenylyltransferase: sat (CA12_15630).
  Pyruvate + L-Aspartate 4-semialdehyde => (2S,4S)-4-Hydroxy-2,3,4,5-tetrahydrodipicolinate. L-Aspartate 4-semialdehyde + Pyruvate <=> (2S,4S)-4-Hydroxy-2,3,4,5-tetrahydrodipicolinate + H2O (R10147, EC 4.3.3.7). Catalysed by 4-hydroxy-tetrahydrodipicolinate synthase: dapA_1 (CA12_07190), yagE (CA12_11000), dapA_3 (CA12_40900).
  (2S,4S)-4-Hydroxy-2,3,4,5-tetrahydrodipicolinate => 2,3,4,5-Tetrahydrodipicolinate. 2,3,4,5-Tetrahydrodipicolinate + NAD+ + H2O <=> (2S,4S)-4-Hydroxy-2,3,4,5-tetrahydrodipicolinate + NADH + H+ (R04198, EC 1.17.1.8). Catalysed by 4-hydroxy-tetrahydrodipicolinate reductase: dapB (CA12_40540).
  (2S,4S)-4-Hydroxy-2,3,4,5-tetrahydrodipicolinate => 2,3,4,5-Tetrahydrodipicolinate. 2,3,4,5-Tetrahydrodipicolinate + NADP+ + H2O <=> (2S,4S)-4-Hydroxy-2,3,4,5-tetrahydrodipicolinate + NADPH + H+ (R04199, EC 1.17.1.8). Catalysed by 4-hydroxy-tetrahydrodipicolinate reductase: dapB.

Other genes on the map:
  asd (CA12_32530): Aspartate-semialdehyde dehydrogenase [K00133; EC 1.2.1.11]

The pathway described above: Monobactam biosynthesis - Alienimonas californiensis
KEGG pathway acaf00261
Class: Metabolism > Biosynthesis of other secondary metabolites
